One subsystem of EMBL GEMs Celeribacter ethanolicus NH195, a genome-scale metabolic model of Celeribacter ethanolicus NH195: 95 reactions and 81 genes.
The model file names no subsystems; reactions are grouped by the subsystem or pathway that their identifiers have in BiGG, VMH, KEGG or MetaCyc, so a group may be only a fragment of its pathway.

reaction | equation | compartment | EC | gene rule | PMID
2hh24dd hydratase | H2O + 2-Hydroxyhepta-2-4-dienedioate → 2,4-Dihydroxyhept-2-enedioate | cytosol | - | WP_066702302.1 | -
2,4-dihydroxyhept-2-ene-1,7-dioic acid aldolase | 2,4-Dihydroxyhept-2-enedioate → Pyruvate + Succinic semialdehyde | cytosol | 4.1.2.52 | WP_066705799.1 | -
Methylisocitrate lyase | Methylisocitrate ⇌ Pyruvate + Succinate | cytosol | 4.1.3.30 | WP_066708242.1 or WP_066708759.1 | -
3-oxoacid CoA-transferase (Succinyl-CoA: 3-methylbutanoate) | Succinyl-CoA + 3-Methylbutanoic acid ⇌ Succinate + Isovaleryl-CoA | cytosol | - | - | -
4-methyl-2-oxopentaoate dehydrogenase (ferredoxin) | 4-Methyl-2-oxopentanoate + CoA + Ferredoxin (oxidized form 4:2) ⇌ CO2 + H+ + Isovaleryl-CoA + Ferredoxin (reduced form 4:2) | cytosol | - | - | -
Propanoyl-CoA: succinate CoA-transferase | Propanoyl-CoA + Succinate → Propionate (n-C3:0) + Succinyl-CoA | cytosol | 2.8.3.1 | WP_066706394.1 | -
Acetate-CoA ligase (ADP-forming) | ATP + CoA + Propionate (n-C3:0) → ADP + Phosphate + Propanoyl-CoA | cytosol | 6.2.1.13 | WP_066702944.1 | -
2-methylcitrate synthase | H2O + Oxaloacetate + Propanoyl-CoA → 2-Methylcitrate + CoA + H+ | cytosol | 2.3.3.5 | WP_066708757.1 | -
2-methylcitrate dehydratase | 2-Methylcitrate → Cis-2-Methylaconitate + H2O | cytosol | 4.2.1.79 | WP_066708754.1 | -
2-methylisocitrate dehydratase | Cis-2-Methylaconitate + H2O ⇌ Methylisocitrate | cytosol | 4.2.1.99 | WP_066709011.1 or WP_066709014.1 | -
Phosphate acetyltransferase | Phosphate + Propanoyl-CoA → CoA + Propanoyl phosphate | cytosol | 2.3.1.8 | WP_066710328.1 | -
Propionate kinase | ADP + Propanoyl phosphate ⇌ ATP + Propionate (n-C3:0) | cytosol | 2.7.2.15 | WP_066702768.1 | -
Methylmalonyl-CoA mutase | Succinyl-CoA → (S)-Methylmalonyl-CoA | cytosol | - | WP_066705770.1 | -
Methylmalonyl-CoA decarboxylase | H+ + (S)-Methylmalonyl-CoA → CO2 + Propanoyl-CoA | cytosol | 4.1.1.9 | - | -
Methylmalonyl-CoA epimerase | (R)-Methylmalonyl-CoA ⇌ (S)-Methylmalonyl-CoA | cytosol | 5.1.99.1 | WP_066710398.1 | -
Methylmalonyl-CoA mutase | Succinyl-CoA → (R)-Methylmalonyl-CoA | cytosol | 5.4.99.2 | WP_066705770.1 | -
3-hydroxycinnamate hydroxylase | 3-hydroxycinnamic acid + H+ + NADH + O2 → 2,3-dihydroxicinnamic acid + H2O + NAD+ | cytosol | 1.14.13.127 | WP_066704861.1 | -
2,3-dihydroxycinnamate 1,2-dioxygenase | 2,3-dihydroxicinnamic acid + O2 → H+ + 2-hydroxy-6-ketononatrienedioate | cytosol | 1.13.11.16 | - | -
2-hydroxy-6-ketononotrienedioate hydrolase | H2O + 2-hydroxy-6-ketononatrienedioate → Fumarate + H+ + 2-Oxopent-4-enoate | cytosol | 3.7.1.14 | WP_066702356.1 | -
2-oxopent-4-enoate hydratase | H2O + 2-Oxopent-4-enoate → 4-Hydroxy-2-oxopentanoate | cytosol | 4.2.1.80 | WP_066702302.1 or WP_066702311.1 | -
4-hydroxy-2-oxopentanoate aldolase | 4-Hydroxy-2-oxopentanoate → Acetaldehyde + Pyruvate | cytosol | 4.1.3.39 | WP_066702305.1 | -
Aldehyde dehydrogenase (acetaldehyde, NAD) | Acetaldehyde + H2O + NAD+ → Acetate + 2 H+ + NADH | cytosol | 1.2.1.5 | WP_066701915.1 or WP_066702627.1 or WP_066709207.1 or WP_066711224.1 | -
Aldehyde dehydrogenase (acetaldehyde, NADP) | Acetaldehyde + H2O + NADP+ → Acetate + 2 H+ + NADPH | cytosol | 1.2.1.5 | WP_066702627.1 | -
3-(3-hydroxy-phenyl)propionate hydroxylase | 3-(3-hydroxy-phenyl)propionate + H+ + NADH + O2 → 3-(2,3-Dihydroxyphenyl)propanoate + H2O + NAD+ | cytosol | 1.14.13.127 | WP_066704861.1 | -
2,3-dihydroxypheylpropionate 1,2-dioxygenase | 3-(2,3-Dihydroxyphenyl)propanoate + O2 → H+ + 2-Hydroxy-6-oxonona-2,4-diene-1,9-dioate | cytosol | 1.13.11.16 | - | -
2-hydroxy-6-ketonona-2,4-dienedioic acid hydrolase | H2O + 2-Hydroxy-6-oxonona-2,4-diene-1,9-dioate → H+ + 2-Oxopent-4-enoate + Succinate | cytosol | 3.7.1.14 | WP_066702356.1 | -
Arabinose-5-phosphate isomerase | D-Ribulose 5-phosphate ⇌ D-Arabinose 5-phosphate | cytosol | 5.3.1.13 | WP_066703316.1 | -
Alcohol dehydrogenase (methanol) | Methanol + NAD+ ⇌ Formaldehyde + H+ + NADH | cytosol | 1.1.1.244 | WP_081423965.1 | -
Alcohol dehydrogenase (glycerol) | D-Glyceraldehyde + H+ + NADH ⇌ Glycerol + NAD+ | cytosol | 1.1.1.72 | WP_066708796.1 or WP_081423965.1 | -
Glycerol kinase | ATP + Glycerol → ADP + Glycerol 3-phosphate + H+ | cytosol | 2.7.1.30 | WP_066708951.1 | -
Glycerol-3-phosphate dehydrogenase (NADP) | Glycerol 3-phosphate + NADP+ ⇌ Dihydroxyacetone phosphate + H+ + NADPH | cytosol | 1.1.1.94 | WP_066702163.1 or WP_066703562.1 | -
Tagatose-bisphosphate aldolase | D-Tagatose 1,6-biphosphate ⇌ Dihydroxyacetone phosphate + Glyceraldehyde 3-phosphate | cytosol | 4.1.2.40 | - | -
Alcohol dehydrogenase (butanol) | NAD+ + Butanol ⇌ Butanal + H+ + NADH | cytosol | 1.1.1, 1.1.1.- | WP_081423965.1 | -
Aldehyde dehydrogenase (butanal, NAD) | Butanal + H2O + NAD+ → Butyrate (n-C4:0) + 2 H+ + NADH | cytosol | - | WP_066701915.1 | -
Acetyl-CoA:butyrate-CoA transferase | Acetyl-CoA + Butyrate (n-C4:0) → Acetate + Butanoyl-CoA | cytosol | 2.8.3.8 | WP_066706398.1 and WP_066708522.1 | -
Aldehyde dehydrogenase (propanal, NADP) | H2O + NADP+ + Propanal → 2 H+ + NADPH + Propionate (n-C3:0) | cytosol | - | WP_066702627.1 | -
Allantoate amidohydrolase | Allantoate + 2 H+ + 2 H2O → CO2 + 2 Ammonium + (-)-Ureidoglycolate | cytosol | 3.5.3.9 | WP_066704843.1 | -
L-fucose isomerase | D Arabinose ⇌ D-Ribulose | cytosol | 5.3.1.3 | WP_066703448.1 | -
3,5-cyclic-nucleotide phosphodiesterase | H2O + Cyclic diguanosine monophosphate → H+ + 5-Phosphoguanylyl(3->5)guanosine | cytosol | - | WP_066703252.1 or WP_066705712.1 or WP_066707167.1 or WP_066709692.1 or WP_066710598.1 | -
Glycerol-2-phosphate phosphatase | Glycerol 2-phosphate + H2O → Glycerol + Phosphate | cytosol | 3.1.3.19 | WP_066706877.1 | -
Galactitol-1-phosphate dehydrogenase | Galactitol 1-phosphate + NAD+ ⇌ H+ + NADH + D-Tagatose 6-phosphate | cytosol | 1.1.1.251, 1.1.1. | WP_066706411.1 | -
Phosphofructokinase | ATP + D-Tagatose 6-phosphate → ADP + H+ + D-Tagatose 1,6-biphosphate | cytosol | 2.7.1.56 | WP_066701805.1 | -
Glucuronate isomerase (D-glucuronate) | D-Glucuronate ⇌ D-Fructuronate | cytosol | 5.3.1.12 | - | -
Mannonate oxidoreductase | D-Mannonate + NAD+ ⇌ D-Fructuronate + H+ + NADH | cytosol | 1.1.1.57 | WP_066702415.1 | -
Hexokinase (D-mannose:ATP) | ATP + D-Mannose → ADP + H+ + D-Mannose 6-phosphate | cytosol | 2.7.1.7 | - | -
Phosphomannomutase | D-Mannose 1-phosphate ⇌ D-Mannose 6-phosphate | cytosol | 5.4.2.8 | WP_066702280.1 | -
Hydroxypyruvate isomerase | Hydroxypyruvate ⇌ 2-Hydroxy-3-oxopropanoate | cytosol | 5.3.1.22 | WP_066701964.1 | -
Tartronate semialdehyde reductase | 2-Hydroxy-3-oxopropanoate + H+ + NADH ⇌ (R)-Glycerate + NAD+ | cytosol | 1.1.1.60 | WP_066705038.1 | -
Hydroxypyruvate reductase (NADH) | H+ + Hydroxypyruvate + NADH → (R)-Glycerate + NAD+ | cytosol | 1.1.1.81 | WP_066701828.1 or WP_066707274.1 or WP_066711086.1 | -
Hydroxypyruvate reductase (NADPH) | H+ + Hydroxypyruvate + NADPH → (R)-Glycerate + NADP+ | cytosol | 1.1.1.81 | WP_066701828.1 | -
Ketoinositol reductase | Myo-Inositol + NADP+ ⇌ H+ + NADPH + 2-Inosose | cytosol | - | WP_066705650.1 | -
Lactaldehyde dehydrogenase | H2O + L-Lactaldehyde + NAD+ → 2 H+ + L-Lactate + NADH | cytosol | 1.2.1.22 | WP_066701915.1 or WP_066702627.1 or WP_066708796.1 | -
Lacaldehyde reductase (S-propane-1,2-diol forming) | H+ + L-Lactaldehyde + NADH ⇌ (S)-Propane-1,2-diol + NAD+ | cytosol | 1.1.1.77 | WP_081423965.1 | -
D-mannonate hydrolyase | D-Mannonate → 2-Dehydro-3-deoxy-D-gluconate + H2O | cytosol | 4.2.1.8 | - | -
Maltose trehalose isomerase | Trehalose ⇌ Maltose | cytosol | 5.4.99.16 | WP_066706003.1 | -
Amylomaltase (maltotriose) | Maltose + Maltotriose → D-Glucose + Maltotetraose | cytosol | 2.4.1.25 | WP_066711246.1 | -
Xylose isomerase | D-Glucose ⇌ D-Fructose | cytosol | 5.3.1.5 | WP_066709340.1 | -
Hexokinase (D-fructose:ATP) | ATP + D-Fructose → ADP + D-Fructose 6-phosphate + H+ | cytosol | 2.7.1.4 | WP_066708596.1 | -
Amylomaltase (maltotetraose) | Maltose + Maltotetraose → D-Glucose + Maltopentaose | cytosol | 2.4.1.25 | WP_066711246.1 | -
Amylomaltase (maltopentaose) | Maltose + Maltopentaose → D-Glucose + Maltohexaose | cytosol | 2.4.1.25 | WP_066711246.1 | -
Amylomaltase (maltohexaose) | Maltose + Maltohexaose → D-Glucose + Maltoheptaose | cytosol | 2.4.1.25 | WP_066711246.1 | -
Maltodextrin glucosidase (maltoheptaose) | H2O + Maltoheptaose → D-Glucose + Maltohexaose | cytosol | 3.2.1.20 | WP_066704912.1 | -
Maltodextrin glucosidase (maltohexaose) | H2O + Maltohexaose → D-Glucose + Maltopentaose | cytosol | 3.2.1.20 | WP_066704912.1 | -
Maltodextrin glucosidase (maltopentaose) | H2O + Maltopentaose → D-Glucose + Maltotetraose | cytosol | 3.2.1.74 | WP_066704912.1 | -
Maltodextrin glucosidase (maltotetraose) | H2O + Maltotetraose → D-Glucose + Maltotriose | cytosol | - | WP_066704912.1 | -
Maltodextrin glucosidase (maltotriose) | H2O + Maltotriose → D-Glucose + Maltose | cytosol | 3.2.1.20 | WP_066704912.1 | -
Maltodextrin phosphorylase (maltopentaose) | Maltopentaose + Phosphate ⇌ D-Glucose 1-phosphate + Maltotetraose | cytosol | 2.4.1.1 | WP_066711256.1 | -
Maltodextrin phosphorylase (maltohexaose) | Maltohexaose + Phosphate ⇌ D-Glucose 1-phosphate + Maltopentaose | cytosol | 2.4.1.1 | WP_066711256.1 | -
Maltodextrin phosphorylase (maltoheptaose) | Maltoheptaose + Phosphate ⇌ D-Glucose 1-phosphate + Maltohexaose | cytosol | 2.4.1.1 | WP_066711256.1 | -
Phosphoglucomutase | D-Glucose 1-phosphate ⇌ D-Glucose 6-phosphate | cytosol | 5.4.2.5 | WP_066702396.1 | -
Ring 1,2-phenylacetyl-CoA epoxidase (NADPH) | H+ + NADPH + O2 + Phenylacetyl-CoA → H2O + NADP+ + Ring 1,2-epoxyphenylacetyl-CoA | cytosol | - | - | -
Ring 1,2-epoxyphenylacetyl-CoA isomerase (oxepin-CoA forming) | Ring 1,2-epoxyphenylacetyl-CoA ⇌ 2-oxepin-2(3H)-ylideneacetyl-CoA | cytosol | - | WP_066703811.1 | -
Oxepin-CoA hydrolase/ 3-oxo-5,6-dehydrosuberyl-CoA semialdehyde dehydrogenase (NADP+) | 2-oxepin-2(3H)-ylideneacetyl-CoA + 2 H2O + NADP+ → 3-oxo-5,6-dehydrosuberyl-CoA + 2 H+ + NADPH | cytosol | - | WP_066705277.1 | -
3-oxo-5,6-dehydrosuberyl-CoA thiolase | 3-oxo-5,6-dehydrosuberyl-CoA + CoA → 2,3-dehydroadipyl-CoA + Acetyl-CoA | cytosol | 2.3.1.223 | WP_066703811.1 and WP_066708516.1 | -
2,3-dehydroadipyl-CoA hydratase | 2,3-dehydroadipyl-CoA + H2O ⇌ (3S)-3-Hydroxyadipyl-CoA | cytosol | 4.2.1.17 | WP_066708468.1 or WP_081423881.1 | -
3-hydroxyadipyl-CoA dehydrogenase (NAD+) | (3S)-3-Hydroxyadipyl-CoA + NAD+ ⇌ H+ + NADH + 3-Oxoadipyl-CoA | cytosol | 1.1.1.35 | - | -
Acetyl-CoA:hexanoate-CoA transferase | Acetyl-CoA + Hexanoate (n-C6:0) → Acetate + Hexanoyl-CoA (n-C6:0CoA) | cytosol | 2.8.3.8 | WP_066706398.1 and WP_066708522.1 | -
Phosphoglycolate phosphatase | 2-Phosphoglycolate + H2O → Glycolate + Phosphate | cytosol | 3.1.3.18 | WP_066704126.1 or WP_066705200.1 or WP_066707138.1 or WP_066707789.1 | -
Glycolate oxidase | Glycolate + Ubiquinone-8 → Glyoxylate + Ubiquinol-8 | cytosol | - | (WP_066701938.1 and WP_066702194.1) or (WP_066701936.1 and WP_066701938.1 and WP_066702194.1) | -
Glycolate oxidase | Glycolate + Menaquinone 8 → Glyoxylate + Menaquinol 8 | cytosol | - | (WP_066701938.1 and WP_066702194.1) or (WP_066701936.1 and WP_066701938.1 and WP_066702194.1) | -
Glycolate oxidase | 2-Demethylmenaquinone 8 + Glycolate → 2-Demethylmenaquinol 8 + Glyoxylate | cytosol | - | (WP_066701938.1 and WP_066702194.1) or (WP_066701936.1 and WP_066701938.1 and WP_066702194.1) | -
Phosphopentomutase | Alpha-D-Ribose 1-phosphate ⇌ Alpha-D-Ribose 5-phosphate | cytosol | 5.4.2, 5.4.2.2, 5.4.2.7 | WP_066708355.1 or WP_066711245.1 | -
Phosphopentomutase 2 (deoxyribose) | 2-Deoxy-D-ribose 1-phosphate ⇌ 2-Deoxy-D-ribose 5-phosphate | cytosol | 5.4.2.7 | WP_066708355.1 | -
Deoxyribose-phosphate aldolase | 2-Deoxy-D-ribose 5-phosphate → Acetaldehyde + Glyceraldehyde 3-phosphate | cytosol | 4.1.2.4 | WP_066701913.1 | -
Ribose 1-phosphokinase | ATP + Alpha-D-Ribose 1-phosphate → ADP + H+ + D-Ribose 1,5-bisphosphate | cytosol | - | - | -
Ribose-1,5-bisphosphokinase | ATP + D-Ribose 1,5-bisphosphate → ADP + 5-Phospho-alpha-D-ribose 1-diphosphate | cytosol | 2.7.4.23 | WP_066701877.1 | -
Ribokinase | ATP + D-Ribose → ADP + H+ + Alpha-D-Ribose 5-phosphate | cytosol | 2.7.1.15 | WP_066703442.1 or WP_066709871.1 | -
Sucrose hydrolyzing enzyme | H2O + Sucrose → D-Fructose + D-Glucose | cytosol | 3.2.1.48 | WP_066704912.1 | -
UDPglucose 4-epimerase | UDPglucose ⇌ UDPgalactose | cytosol | 5.1.3.2 | WP_066703342.1 or WP_066704878.1 or WP_066707708.1 | -
Xylose isomerase | D-Xylose ⇌ D-Xylulose | cytosol | 5.3.1.5 | WP_066709340.1 | -
Xylulokinase | ATP + D-Xylulose → ADP + H+ + D-Xylulose 5-phosphate | cytosol | 2.7.1.17 | WP_066709343.1 or WP_066710054.1 | -
Gamma-glutamyl-gamma aminobutyric acid dehydrogenase | Gamma-glutamyl-gamma-butyraldehyde + H2O + NADP+ ⇌ Gamma-glutamyl-gamma aminobutyric acid + 2 H+ + NADPH | cytosol | 1.2.1.- | - | -
Gamma-glutamyl-gamma-aminobutyric acid hydrolase | Gamma-glutamyl-gamma aminobutyric acid + H2O → 4-Aminobutanoate + L-Glutamate | cytosol | 3.5.1.94 | WP_066704187.1 | -
Gamma glutamyl putrescine synthase | ATP + L-Glutamate + Putrescine → ADP + Gamma-glutamyl-putrescine + H+ + Phosphate | cytosol | 6.3.1.11 | WP_066704392.1 | -
Gamma glutamyl putrescine oxidase | Gamma-glutamyl-putrescine + H2O + O2 → Gamma-glutamyl-gamma-butyraldehyde + Hydrogen peroxide + Ammonium | cytosol | - | WP_066709843.1 | -

Genes: WP_066702302.1, WP_066704861.1, WP_066703316.1, WP_066702944.1, WP_081423965.1, WP_066708796.1, WP_066701915.1, WP_066702627.1, WP_066709207.1, WP_066711224.1, WP_066704843.1, WP_066711246.1, WP_066703448.1, WP_066706398.1, WP_066708522.1, WP_066703252.1, WP_066705712.1, WP_066707167.1, WP_066709692.1, WP_066710598.1, WP_066708468.1, WP_081423881.1, WP_066705799.1, WP_066701913.1, WP_066706877.1, WP_066702163.1, WP_066703562.1, WP_066704187.1, WP_066709843.1, WP_066704392.1, WP_066706411.1, WP_066701938.1, WP_066702194.1, WP_066701936.1, WP_066708951.1, WP_066708596.1, WP_066702356.1, WP_066702305.1, WP_066701964.1, WP_066701828.1, WP_066707274.1, WP_066711086.1, WP_066705650.1, WP_066702415.1, WP_066708754.1, WP_066708242.1, WP_066708759.1, WP_066708757.1, WP_066709011.1, WP_066709014.1, WP_066704912.1, WP_066711256.1, WP_066710398.1, WP_066705770.1, WP_066706003.1, WP_066702311.1, WP_066705277.1, WP_066703811.1, WP_066708516.1, WP_066701805.1, WP_066704126.1, WP_066705200.1, WP_066707138.1, WP_066707789.1, WP_066702396.1, WP_066702280.1, WP_066702768.1, WP_066706394.1, WP_066708355.1, WP_066711245.1, WP_066710328.1, WP_066701877.1, WP_066703442.1, WP_066709871.1, WP_066705038.1, WP_066703342.1, WP_066704878.1, WP_066707708.1, WP_066709340.1, WP_066709343.1, WP_066710054.1

Subsystem: Alternate Carbon Metabolism